One subsystem of EMBL GEMs Alicycliphilus denitrificans K601, a genome-scale metabolic model of Alicycliphilus denitrificans K601: 16 reactions and 6 genes.
The model file names no subsystems; reactions are grouped by the subsystem or pathway that their identifiers have in BiGG, VMH, KEGG or MetaCyc, so a group may be only a fragment of its pathway.

1. Catechol 2 3 dioxygenase, EC 1.13.11.2
   O2 + Catechol → 2-Hydroxymuconate semialdehyde  (cytosol)
   Genes: WP_013517244.1

2. 2 Hydroxymuconate semialdehyde, EC 1.2.1.85
   H2O + NAD+ + 2-Hydroxymuconate semialdehyde → 3 H+ + NADH + 2-Hydroxymuconate  (cytosol)
   Genes: WP_013721223.1

3. 4 oxalocrotonate tautomerase, EC 5.3.2.6
   2-Hydroxymuconate ⇌ 4-oxalocrotonate  (cytosol)
   Genes: WP_013517254.1

4. 4 oxalocrotonate decarboxylase
   H+ + 4-oxalocrotonate → CO2 + 2-Oxopent-4-enoate  (cytosol)

5. 2 hydroxymuconic semi aldehyde, EC 3.7.1.9
   H2O + 2-Hydroxymuconate semialdehyde → Formate + 2 H+ + 2-Oxopent-4-enoate  (cytosol)
   Genes: WP_013517248.1

6. Toluene monooxygenase  pWW0, EC 1.14.13.-
   H+ + NADH + O2 + P-methyltoluene → H2O + NAD+ + 4-methylbenzyl alcohol  (cytosol)

7. Benzyl alcohol dehydrogenase, EC 1.1.1.90
   NAD+ + 4-methylbenzyl alcohol → H+ + NADH + P-methylbenzaldehyde  (cytosol)

8. Benzaldehyde dehydrogenase, EC 1.2.1.28, 1.2.1.3, 1.2.1.7
   H2O + NAD+ + P-methylbenzaldehyde → 2 H+ + NADH + P-toluate  (cytosol)

9. Benzoate 1 2 dioxygenase, EC 1.14.12.-
   H+ + NADH + O2 + P-toluate → NAD+ + Cis-1,2-Dihydroxy-4-methylcyclohexa-3,5-diene-1-carboxylate  (cytosol)

10. 1 2 dihydrodihydroxybenzoate dehydrogenase, EC 1.3.1.67
   NAD+ + Cis-1,2-Dihydroxy-4-methylcyclohexa-3,5-diene-1-carboxylate → CO2 + NADH + 4-Methylcatechol  (cytosol)

11. Catechol 2 3 dioxygenase, EC 1.13.11.2
   O2 + 4-Methylcatechol → H+ + 2-Hydroxy-5-methyl-cis,cis-muconic semialdehyde  (cytosol)
   Genes: WP_013517244.1

12. 2 Hydroxymuconate semialdehyde, EC 1.2.1.85
   H2O + NAD+ + 2-Hydroxy-5-methyl-cis,cis-muconic semialdehyde → 2 H+ + NADH + 2-Hydroxy-5-methyl-cis,cis-muconate  (cytosol)
   Genes: WP_013721223.1

13. 4 oxalocrotonate tautomerase  pXylene, EC 5.3.2.6
   2-Hydroxy-5-methyl-cis,cis-muconate ⇌ 2-oxo-5-methyl-cis-muconate  (cytosol)
   Genes: WP_013517254.1

14. 4 oxalocrotonate decarboxylase p xylene, EC 4.1.1.77
   H+ + 2-oxo-5-methyl-cis-muconate → CO2 + 2-Hydroxy-cis-hex-2,4-dienoate  (cytosol)

15. 2 oxopent 4 enoate hydratase p xylene, EC 4.2.1.132
   H2O + 2-Hydroxy-cis-hex-2,4-dienoate → 4-Hydroxy-2-oxohexanoic acid  (cytosol)
   Genes: WP_013517249.1

16. 4-hydroxy-2-oxopentanoate aldolase(p-xylene), EC 4.1.3.43
   4-Hydroxy-2-oxohexanoic acid → Propanal + Pyruvate  (cytosol)
   Genes: WP_013517251.1

Subsystem: Aromatic Compounds Degradation, Toluene Pathway